L-serine biosynthesis in Ruegeria denitrificans

Class: Amino-acid biosynthesis. Proteins placed by automatic annotation (unreviewed entries).

Sub-pathway: L-serine from 3-phospho-D-glycerate
Step 1 of 3: phosphoglycerate dehydrogenase (EC 1.1.1.95); 2-oxoglutarate reductase (EC 1.1.1.399). Genes: serA_2 (RUE5091_04354, A0A0P1IK80)
  (2R)-3-phosphoglycerate + NAD(+) = 3-phosphooxypyruvate + NADH + H(+) [RHEA:12641]
  (R)-2-hydroxyglutarate + NAD(+) = 2-oxoglutarate + NADH + H(+) [RHEA:49612]
Step 2 of 3: phosphoserine transaminase (EC 2.6.1.52). Genes: serC (RUE5091_04353, A0A0P1ISF0)
  O-phospho-L-serine + 2-oxoglutarate = 3-phosphooxypyruvate + L-glutamate [RHEA:14329]
Step 3 of 3: phosphoserine phosphatase (EC 3.1.3.3). Genes: serB (RUE5091_04363, A0A0P1IQT2)
  O-phospho-L-serine + H2O = L-serine + phosphate [RHEA:21208]
  O-phospho-D-serine + H2O = D-serine + phosphate [RHEA:24873]
